MapMan bin: Solute transport > primary active transport > P-type ATPase superfamily > P4 family > phospholipid flippase complex
Species: Manihot esculenta
Database: MapMan bin assignment (MapMan store resource 540)
Identifier: 24.1.2.4.1
Parent bin: Solute transport > primary active transport > P-type ATPase superfamily > P4 family
Child terms with annotated genes: Solute transport > primary active transport > P-type ATPase superfamily > P4 family > phospholipid flippase complex > P4-type ATPase component ALA (14); Solute transport > primary active transport > P-type ATPase superfamily > P4 family > phospholipid flippase complex > regulatory component ALIS (4)

Solute transport > primary active transport > P-type ATPase superfamily > P4 family > phospholipid flippase complex > P4-type ATPase component ALA (14):
LOC110599634, LOC110604058, LOC110605441, LOC110609049, LOC110613413, LOC110615209, LOC110616164, LOC110619996, LOC110623425, LOC110624732, LOC110624802, LOC110625859, LOC110629684, manes.07g048700

Solute transport > primary active transport > P-type ATPase superfamily > P4 family > phospholipid flippase complex > regulatory component ALIS (4):
LOC110624160, LOC110602938, LOC110605372, LOC110611266
